N(7)-methylguanine-tRNA biosynthesis in Mesorhizobium amorphae CCNWGS0123

Class: tRNA modification. Proteins placed by automatic annotation (unreviewed entries).

Member: tRNA (guanine(46)-N(7))-methyltransferase (EC 2.1.1.33). Genes: trmB (MEA186_16974, G6YBR8)
  guanosine(46) in tRNA + S-adenosyl-L-methionine = N(7)-methylguanosine(46) in tRNA + S-adenosyl-L-homocysteine [RHEA:42708]
